L-proline degradation into L-glutamate in Naumovozyma dairenensis CBS 421

Class: Amino-acid degradation. Proteins placed by automatic annotation (unreviewed entries).

Sub-pathway: L-glutamate from L-proline
Step 2 of 2: L-glutamate gamma-semialdehyde dehydrogenase (EC 1.2.1.88). Genes: NDAI0C02190 (NDAI_0C02190, G0W7W8)
  L-glutamate 5-semialdehyde + NAD(+) + H2O = L-glutamate + NADH + 2 H(+) [RHEA:30235]
